(R)-mevalonate degradation in Legionella oakridgensis ATCC 33761 = DSM 21215

Class: Metabolic intermediate metabolism. Proteins placed by automatic annotation (unreviewed entries).

Sub-pathway: (S)-3-hydroxy-3-methylglutaryl-CoA from (R)-mevalonate
Step 1 of 1: hydroxymethylglutaryl-CoA reductase (EC 1.1.1.88). Genes: Loa_02632 (W0BHG7)
  (R)-mevalonate + 2 NAD(+) + CoA = (3S)-3-hydroxy-3-methylglutaryl-CoA + 2 NADH + 2 H(+) [RHEA:14833]
